Organism: Solanum tuberosum
Source: MapMan bin assignment (PLAZA 5.0)

2-keto acid transporter (4):
- LOC102579409 (probable sodium/metabolite cotransporter BASS3, chloroplastic)
- LOC102579897 (probable sodium/metabolite cotransporter BASS5, chloroplastic)
- LOC102593673 (probable sodium/metabolite cotransporter BASS1, chloroplastic)
- LOC102605368 (sodium/pyruvate cotransporter BASS2, chloroplastic)

MapMan bin: Solute transport > carrier-mediated transport > BART superfamily > BASS family
Identifier: 24.2.5.1
Parent bin: Solute transport > carrier-mediated transport > BART superfamily
Child terms with annotated genes: Solute transport > carrier-mediated transport > BART superfamily > BASS family > 2-keto acid transporter (BAT) (4)
